Degradation of flavonoids - Neorhizobium galegae bv. officinalis bv. officinalis HAMBI 1141
KEGG pathway ngl00946
Organism: Neorhizobium galegae bv. officinalis bv. officinalis HAMBI 1141 (Prokaryotes > Bacteria > Alphaproteobacteria > Neorhizobium)
The steps and any description are KEGG's general ones. This genome's genes are matched to them by orthology.
Class: Metabolism > Biosynthesis of other secondary metabolites

Flavonoids are polyphenolic compounds with the C6-C3-C6 skeleton structure. Natural flavonoids, including their O-glycoside and C-glycoside forms, are synthesized as plant secondary metabolites and thus ubiquitously found in foods of plant origin. Because of the potential health benefits of dietary flavonoids, there has been much interest in characterizing the involvement of gut microbiome and identifying key metabolites and their interactions. For example, equol metabolized from soy products is known to have estrogenic activity.

Reactions
  Daidzin => Daidzein. Daidzin + H2O <=> Daidzein + beta-D-Glucose (R13051, EC 3.2.1.21). Catalysed by beta-glucosidase: RG1141_CH31140.
  Genistin => Genistein. Genistin + H2O <=> Genistein + beta-D-Glucose (R13052, EC 3.2.1.21). Catalysed by beta-glucosidase: RG1141_CH31140.
  Isoquercitrin => Quercetin. Isoquercitrin + H2O <=> Quercetin + beta-D-Glucose (R13065, EC 3.2.1.21). Catalysed by beta-glucosidase: RG1141_CH31140.
  Naringenin 7-O-beta-D-glucoside => Naringenin. Naringenin 7-O-beta-D-glucoside + H2O <=> Naringenin + beta-D-Glucose (R13081, EC 3.2.1.21). Catalysed by beta-glucosidase: RG1141_CH31140.
